Streptomycin biosynthesis in unclassified Prevotella (metagenomic species pangenome msp_0339)
Subsystem of Gut microbiome atlas model msp_0339, a genome-scale metabolic model of unclassified Prevotella (metagenomic species pangenome msp_0339). It holds 8 reactions.
The model file names no subsystems; reactions are grouped by the subsystem or pathway that their identifiers have in BiGG, VMH, KEGG or MetaCyc, so a group may be only a fragment of its pathway.

1. ATP:D-glucose 6-phosphotransferase (rxn00216), EC 2.7.1.1, 2.7.1.2
   ATP + D-Glucose -> ADP + D-glucose-6-phosphate  (cytosol)

2. 1D-myo-inositol-3-phosphate lyase (isomerizing) (rxn05072), EC 5.5.1.4
   D-glucose-6-phosphate <-> Inositol 3-phosphate  (cytosol)

3. 1D-myo-Inositol 3-phosphate phosphahydrolase (rxn00883), EC 3.1.3.25
   H2O + Inositol 3-phosphate -> Phosphate + H+ + L-Inositol  (cytosol)

4. myo-Inositol:NAD+ 2-oxidoreductase (rxn00879), EC 1.1.1.18
   NADH + H+ + 2-Inosose -> NAD + L-Inositol  (cytosol)

5. dTTP:alpha-D-glucose-1-phosphate thymidylyltransferase (rxn01675), EC 2.7.7.24, 2.7.7.33
   Glucose-1-phosphate + TTP <-> PPi + dTDPglucose  (cytosol)

6. dTDPglucose 4,6-hydro-lyase (rxn01997), EC 4.2.1.46
   dTDPglucose -> H2O + dTDP-4-oxo-6-deoxy-D-glucose  (cytosol)

7. dTDP-4-dehydro-6-deoxy-D-glucose 3,5-epimerase (rxn02000), EC 5.1.3.13
   dTDP-4-oxo-6-deoxy-D-glucose <-> dTDP-4-oxo-L-rhamnose  (cytosol)

8. dTDP-6-deoxy-L-mannose:NADP+ 4-oxidoreductase (rxn02003), EC 1.1.1.133
   NADPH + H+ + dTDP-4-oxo-L-rhamnose -> NADP + dTDP-rhamnose  (cytosol)